# Photosynthesis > photophosphorylation > chlororespiration > NADH dehydrogenase-like (NDH) complex > subcomplex B

Organism: Davidia involucrata
Source: MapMan bin assignment (PLAZA 5.0)

Photosynthesis > photophosphorylation > chlororespiration > NADH dehydrogenase-like (NDH) complex > subcomplex B > component PnsB1/NDF1 (1):
Dinv23284

Photosynthesis > photophosphorylation > chlororespiration > NADH dehydrogenase-like (NDH) complex > subcomplex B > component PnsB2/NDF2 (1):
- Dinv14582

Photosynthesis > photophosphorylation > chlororespiration > NADH dehydrogenase-like (NDH) complex > subcomplex B > component PnsB4/NDF6 (1):
Dinv38731

Photosynthesis > photophosphorylation > chlororespiration > NADH dehydrogenase-like (NDH) complex > subcomplex B > component PnsB5/NDH18 (2):
Dinv44610, Dinv14073

Identifier: 1.1.8.1.3
Parent bin: Photosynthesis > photophosphorylation > chlororespiration > NADH dehydrogenase-like (NDH) complex
Child terms with annotated genes: Photosynthesis > photophosphorylation > chlororespiration > NADH dehydrogenase-like (NDH) complex > subcomplex B > component PnsB1/NDF1 (1); Photosynthesis > photophosphorylation > chlororespiration > NADH dehydrogenase-like (NDH) complex > subcomplex B > component PnsB2/NDF2 (1); Photosynthesis > photophosphorylation > chlororespiration > NADH dehydrogenase-like (NDH) complex > subcomplex B > component PnsB4/NDF6 (1); Photosynthesis > photophosphorylation > chlororespiration > NADH dehydrogenase-like (NDH) complex > subcomplex B > component PnsB5/NDH18 (2)
